Organism: Psychrobacter piscatorii. Proteins placed by automatic annotation (unreviewed entries).

Sub-pathway: L-glutamate 5-semialdehyde from L-glutamate
Step 1 of 2: glutamate 5-kinase (EC 2.7.2.11). Genes: proB (AS194_01120, A0A0T6DTW6)
  L-glutamate + ATP = L-glutamyl 5-phosphate + ADP [RHEA:14877]
Step 2 of 2: glutamate-5-semialdehyde dehydrogenase (EC 1.2.1.41). Genes: proA (AS194_10010, A0A0T6DQ46)
  L-glutamate 5-semialdehyde + phosphate + NADP(+) = L-glutamyl 5-phosphate + NADPH + H(+) [RHEA:19541]

Sub-pathway: L-proline from L-glutamate 5-semialdehyde
Step 1 of 1: pyrroline-5-carboxylate reductase (EC 1.5.1.2). Genes: proC (AS194_10540, A0A0T6DPP6)
  L-proline + NAD(+) = (S)-1-pyrroline-5-carboxylate + NADH + 2 H(+) [RHEA:14105]
  L-proline + NADP(+) = (S)-1-pyrroline-5-carboxylate + NADPH + 2 H(+) [RHEA:14109]

Pathway: L-proline biosynthesis (amino-acid biosynthesis) in Psychrobacter piscatorii.
